L-glutamate degradation IV

Organism: Fragaria vesca subsp. Vesca
Source: Fvesca_vescaCyc enzyme list, placed on PMN pathways by enzyme name (computationally predicted pathway/genome database)

Identifier: PWY-4321
Synonyms: GABA shunt; 4-aminobutyrate shunt; γ-aminobutyrate shunt
Pathway class: L-glutamate Degradation
Evidence in the reference record: computational

Summary (from the reference record of this pathway):
4-aminobutanoate (GABA) is the major inhibitory neurotransmitter in the mammalian brain. Recent findings suggest that GABA has a role as a signal molecule in plants as well [PMID 15003233]. In both animals and plants GABA is produced by the cytosolic enzyme glutamate decarboxylase. GABA is degraded to succinate by the enzymes γ-aminobutyrate transaminase and NAD-dependent succinate semialdehyde dehydrogenase. The transamination of (GABA) with 2-oxoglutarate to form succinate semialdehyde was first discovered in mammalian brain [PMID 13044808]. The action of these three enzymes combined defines a short pathway known as the GABA shunt, since it channels glutamate into the the TCA cycle I (prokaryotic) bypassing two steps of that cycle. This eukaryotic pathway starts at the cytosol, where GABA is formed from glutamate. GABA then enters the mytochondrion, where the other two enzymes operate [PMID 15003233]. An alternative route of converting succinic semialdehyde is via the cytosolic enzyme γ-hydroxybutyrate dehydrogenase. The role of the alternative product 4-hydroxybutyrate in plants is unclear. While mammals only have 2-oxoglutarate-dependent GABA-transaminase (see GABA shunt), both 2-oxoglutarate-dependent and pyruvate-dependent GABA-transaminase activities have been detected in crude plant extracts. The physiological roles and significance of this pathway include: 1) Assimilates carbons from glutamate to succinate which then enters the TCA cycle and thus functions as part of the mechanism plants use to maintain the carbon-nitrogen balance; 2) Protects plants from oxidative stress by providing the mitochondrial respiratory chain with NADH and succinate, generated in the succinic semialdehyde dehydrogenase reaction; 3) Glutamate decarboxylase (GAD) is activated by acidic pH, and that the reaction catalyzed by GAD removes protons suggesting the pathway may also regulate the cytosolic pH balance; 4) The intermediate metabolite γ-aminobutyrate (GABA) is speculated to function as a nitrogen storage form, a deterrent of plant pathogen, an osmo-regulator, and a plant signal molecule involved in pollen tube growth. For a comprehensive review see [PMID 15003233].

Reaction steps:
1. L-glutamate + H+ => 4-aminobutanoate + CO2 (EC 4.1.1.15; GLUTDECARBOX-RXN)
   enzyme: glutamate decarboxylase A, encoded by FvH4_4g35930, FvH4_5g18010, FvH4_1g30330
2. 4-aminobutanoate + 2-oxoglutarate => succinate semialdehyde + L-glutamate (EC 2.6.1.19; GABATRANSAM-RXN)
   enzyme: 4-aminobutyrate aminotransferase, encoded by FvH4_6g39530, FvH4_6g39560
3. H+ + NADPH + succinate semialdehyde => NADP+ + 4-hydroxybutanoate (EC 1.1.1; RXN-11002)
   enzyme: succinate semialdehyde reductase (NADPH), encoded by FvH4_3g21710, FvH4_1g25480
4. 4-aminobutanoate + pyruvate => succinate semialdehyde + L-alanine (EC 2.6.1.96; RXN-6902)
   enzyme: gamma aminobutyrate transaminase, encoded by FvH4_6g39530, FvH4_6g39560
   follows step 1
5. succinate semialdehyde + H2O + NAD+ => succinate + NADH + 2 H+ (EC 1.2.1.24; SUCCINATE-SEMIALDEHYDE-DEHYDROGENASE-RXN)
   enzyme: succinate semialdehyde dehydrogenase (NAD+), encoded by FvH4_3g14080
   follows step 2

Genes (8): FvH4_4g35930, FvH4_5g18010, FvH4_1g30330, FvH4_6g39530, FvH4_6g39560, FvH4_3g21710, FvH4_1g25480, FvH4_3g14080
